# LPERR12G01520 targets

Organism: Leersia perrieri
Source: PlantRegMap
Method: promoter motif matches that lie in conserved elements or pass the FunTFBS conservation filter

Targets with a functional binding site (FunTFBS) (23):
LPERR01G35690, LPERR02G00330, LPERR02G02360, LPERR02G16830, LPERR02G30700, LPERR02G31030, LPERR03G02370, LPERR03G09020, LPERR03G19090, LPERR03G19330, LPERR03G21380, LPERR03G22840, LPERR04G07940, LPERR04G18670, LPERR05G19700, LPERR06G01360, LPERR06G03360, LPERR06G05400, LPERR07G08120, LPERR09G01880, LPERR09G09840, LPERR11G10080, LPERR11G10970

Targets with a motif in a conserved element (100):
EPlLPEG00000000145, EPlLPEG00000000150, EPlLPEG00000000568, EPlLPEG00000000726, EPlLPEG00000001717, LPERR01G01550, LPERR01G02590, LPERR01G07440, LPERR01G10070, LPERR01G10080, LPERR01G10900, LPERR01G20310, LPERR01G21790, LPERR01G26420, LPERR01G29540, LPERR01G30100, LPERR01G31200, LPERR01G35000, LPERR01G35310, LPERR01G35350, LPERR01G38940, LPERR01G39850, LPERR02G03900, LPERR02G05840, LPERR02G20230,
LPERR02G22670, LPERR02G24790, LPERR02G24920, LPERR02G25710, LPERR02G25720, LPERR02G30030, LPERR03G09660, LPERR03G11390, LPERR03G11680, LPERR03G12670, LPERR03G21900, LPERR03G27880, LPERR03G29100, LPERR03G33710, LPERR03G34850, LPERR04G00440, LPERR04G01460, LPERR04G05850, LPERR04G08380, LPERR04G12970, LPERR04G14050, LPERR04G15170, LPERR04G17000, LPERR04G20680, LPERR04G22980,
LPERR04G23050, LPERR04G24010, LPERR05G00270, LPERR05G08780, LPERR05G13380, LPERR05G14870, LPERR05G18430, LPERR05G20910, LPERR05G23010, LPERR06G02290, LPERR06G08460, LPERR06G09000, LPERR06G20600, LPERR07G02640, LPERR07G03250, LPERR07G04790, LPERR07G05420, LPERR07G10560, LPERR07G13200, LPERR07G14120, LPERR07G18870, LPERR07G19620, LPERR07G19890, LPERR07G22850, LPERR08G00960,
LPERR08G12610, LPERR08G16450, LPERR08G19270, LPERR08G19710, LPERR09G05660, LPERR09G06320, LPERR09G09050, LPERR09G11350, LPERR09G12980, LPERR10G06520, LPERR10G10460, LPERR10G10570, LPERR10G11650, LPERR10G12710, LPERR10G13210, LPERR10G13670, LPERR11G01640, LPERR11G01650, LPERR11G01910, LPERR11G08600, LPERR12G01370, LPERR12G04480, LPERR12G08780, LPERR12G09660, LPERR12G17140
